Organism: Caballeronia temeraria. Proteins placed by automatic annotation (unreviewed entries).

Sub-pathway: D-ribose 5-phosphate from D-ribulose 5-phosphate (non-oxidative stage)
Step 1 of 1: ribose-5-phosphate isomerase (EC 5.3.1.6). Genes: rpiA (AWB76_06139, A0A158CZ11), rpiA (AWB76_07326, A0A158DPX8)
  aldehydo-D-ribose 5-phosphate = D-ribulose 5-phosphate [RHEA:14657]

Sub-pathway: D-glyceraldehyde 3-phosphate and beta-D-fructose 6-phosphate from D-ribose 5-phosphate and D-xylulose 5-phosphate (non-oxidative stage)
Step 2 of 3: transaldolase (EC 2.2.1.2). Genes: tal (AWB76_00333, A0A157Z8W5)
  D-sedoheptulose 7-phosphate + D-glyceraldehyde 3-phosphate = D-erythrose 4-phosphate + beta-D-fructose 6-phosphate [RHEA:17053]

Sub-pathway: D-ribulose 5-phosphate from D-glucose 6-phosphate (oxidative stage)
Step 1 of 3: glucose-6-phosphate dehydrogenase (NADP(+)) (EC 1.1.1.49); glucose-6-phosphate dehydrogenase [NAD(P)(+)] (EC 1.1.1.363). Genes: zwf (AWB76_00256, A0A157Z8J5), zwf (AWB76_04610, A0A158BS92), zwf (AWB76_05358, A0A158CBV2)
  D-glucose 6-phosphate + NADP(+) = 6-phospho-D-glucono-1,5-lactone + NADPH + H(+) [RHEA:15841]
Step 2 of 3: 6-phosphogluconolactonase (EC 3.1.1.31). Genes: pgl (AWB76_00258, A0A157Z6U9)
  6-phospho-D-glucono-1,5-lactone + H2O = 6-phospho-D-gluconate + H(+) [RHEA:12556]
Step 3 of 3: phosphogluconate dehydrogenase (NADP(+)-dependent, decarboxylating) (EC 1.1.1.44). Genes: AWB76_06450 (A0A158D4C9)
  6-phospho-D-gluconate + NADP(+) = D-ribulose 5-phosphate + CO2 + NADPH [RHEA:10116]

Not placed at a step:
Other members. Genes: AWB76_02550 (A0A158AKF9)

Pathway: pentose phosphate pathway (carbohydrate degradation) in Caballeronia temeraria.
